Pathway: Methane metabolism - Kribbella sp. CA-293567
KEGG pathway kri00680
Organism: Kribbella sp. CA-293567 (Prokaryotes > Bacteria > Actinomycetota > Kribbella)
Genes are placed on KEGG's reference pathway by orthology. The organism may not use every step.
Only part of this genome's gene assignments is listed here.
Class: Metabolism > Energy metabolism

[Serine biosynthesis, glycerate-3P => serine (module M00020, complete in this genome)]
1. 3-Phospho-D-glycerate => 3-Phosphonooxypyruvate. 3-Phospho-D-glycerate + NAD+ <=> 3-Phosphonooxypyruvate + NADH + H+ (R01513, EC 1.1.1.95). Catalysed by D-3-phosphoglycerate dehydrogenase / 2-oxoglutarate reductase: serA (OX958_12330).
2. 3-Phosphonooxypyruvate => O-Phospho-L-serine. O-Phospho-L-serine + 2-Oxoglutarate <=> 3-Phosphonooxypyruvate + L-Glutamate (R04173, EC 2.6.1.52). Catalysed by phosphoserine aminotransferase: serC (OX958_07385).
3. O-Phospho-L-serine => L-Serine. O-Phospho-L-serine + H2O <=> L-Serine + Orthophosphate (R00582, EC 3.1.3.3). Catalysed by phosphoserine phosphatase: serB (OX958_19640).

[F420 biosynthesis, archaea (module M00378, partly present)]
1. 5-Amino-6-(1-D-ribitylamino)uracil => 5-Amino-5-(4-hydroxybenzyl)-6-(D-ribitylimino)-5,6-dihydrouracil. 5-Amino-6-(1-D-ribitylamino)uracil + L-Tyrosine + S-Adenosyl-L-methionine <=> 5-Amino-5-(4-hydroxybenzyl)-6-(D-ribitylimino)-5,6-dihydrouracil + Iminoglycine + L-Methionine + 5'-Deoxyadenosine (R12161, EC 2.5.1.147). Catalysed by FO synthase: OX958_04495.
2. 5-Amino-5-(4-hydroxybenzyl)-6-(D-ribitylimino)-5,6-dihydrouracil => 7,8-Didemethyl-8-hydroxy-5-deazariboflavin. 5-Amino-5-(4-hydroxybenzyl)-6-(D-ribitylimino)-5,6-dihydrouracil + S-Adenosyl-L-methionine <=> 7,8-Didemethyl-8-hydroxy-5-deazariboflavin + Ammonia + L-Methionine + 5'-Deoxyadenosine (R12162, EC 4.3.1.32). Catalysed by FO synthase: OX958_04495.
3. New starting compound: (2S)-2-Phospholactate => (2S)-Lactyl-2-diphospho-5'-guanosine. (2S)-2-Phospholactate + GTP <=> (2S)-Lactyl-2-diphospho-5'-guanosine + Diphosphate (R09397, EC 2.7.7.68). Catalysed by 2-phospho-L-lactate/phosphoenolpyruvate guanylyltransferase: cofC (OX958_12485).
4. (2S)-Lactyl-2-diphospho-5'-guanosine + 7,8-Didemethyl-8-hydroxy-5-deazariboflavin => Coenzyme F420-0. 7,8-Didemethyl-8-hydroxy-5-deazariboflavin + (2S)-Lactyl-2-diphospho-5'-guanosine <=> Coenzyme F420-0 + GMP (R09398, EC 2.7.8.28). Catalysed by LPPG:FO 2-phospho-L-lactate transferase: cofD (OX958_28945).
5. Coenzyme F420-0 => Coenzyme F420-1. Coenzyme F420-0 + GTP + L-Glutamate <=> Coenzyme F420-1 + GDP + Orthophosphate (R09399, EC 6.3.2.31). Catalysed by dehydro coenzyme F420 reductase / coenzyme F420-0:L-glutamate ligase / coenzyme F420-1:gamma-L-glutamate ligase: OX958_28950.
6. Coenzyme F420-1 => Coenzyme F420. Coenzyme F420-1 + GTP + L-Glutamate <=> Coenzyme F420 + GDP + Orthophosphate (R09400, EC 6.3.2.34). Catalysed by dehydro coenzyme F420 reductase / coenzyme F420-0:L-glutamate ligase / coenzyme F420-1:gamma-L-glutamate ligase: OX958_28950.

[Further reactions]
* 2-Phospho-D-glycerate <=> Phosphoenolpyruvate. 2-Phospho-D-glycerate <=> Phosphoenolpyruvate + H2O (R00658, EC 4.2.1.11). Catalysed by enolase 1/2/3: eno (OX958_08430).
* Acetate <=> Acetyl phosphate. ATP + Acetate <=> ADP + Acetyl phosphate (R00315, EC 2.7.2.1). Catalysed by acetate kinase: OX958_15810.
* Acetyl phosphate <=> Acetyl-CoA. Acetyl-CoA + Orthophosphate <=> CoA + Acetyl phosphate (R00230, EC 2.3.1.8). Catalysed by phosphate acetyltransferase: pta (OX958_15805).
* D-Fructose 1,6-bisphosphate => D-Fructose 6-phosphate. D-Fructose 1,6-bisphosphate + H2O <=> D-Fructose 6-phosphate + Orthophosphate (R00762, EC 3.1.3.11). Catalysed by fructose-1,6-bisphosphatase II: glpX (OX958_08985).
* Phosphoenolpyruvate => Enolpyruvoyl-2-diphospho-5'-guanosine. Phosphoenolpyruvate + GTP <=> Enolpyruvoyl-2-diphospho-5'-guanosine + Diphosphate (R12646, EC 2.7.7.105). Catalysed by 2-phospho-L-lactate/phosphoenolpyruvate guanylyltransferase: cofC.
* Enolpyruvoyl-2-diphospho-5'-guanosine + 7,8-Didemethyl-8-hydroxy-5-deazariboflavin => Dehydro coenzyme F420-0. Enolpyruvoyl-2-diphospho-5'-guanosine + 7,8-Didemethyl-8-hydroxy-5-deazariboflavin <=> GMP + Dehydro coenzyme F420-0 (R12648, EC 2.7.8.28). Catalysed by LPPG:FO 2-phospho-L-lactate transferase: cofD.
* Dehydro coenzyme F420-0 => Coenzyme F420-0. Coenzyme F420-0 + FMN <=> Dehydro coenzyme F420-0 + Reduced FMN (R12720, EC 1.3.8.17). Catalysed by dehydro coenzyme F420 reductase / coenzyme F420-0:L-glutamate ligase / coenzyme F420-1:gamma-L-glutamate ligase: OX958_28950.
* Formate => CO2. Formate + NAD+ <=> H+ + CO2 + NADH (R00519, EC 1.17.1.9). Catalysed by formate dehydrogenase major subunit: fdhF (OX958_32980).

[Modules complete in this genome]
* Serine biosynthesis, glycerate-3P => serine (M00020)
